Protein translocation > endoplasmic reticulum > co-translational insertion system > SRP (signal recognition particle) receptor complex > component SR-beta
Triticum dicoccoides, MapMan bin assignment (PLAZA 5.0)

Identifier: 23.3.1.2.2
Parent bin: Protein translocation > endoplasmic reticulum > co-translational insertion system > SRP (signal recognition particle) receptor complex

Genes assigned to this bin (4):
LOC119329525, LOC119330170, LOC119337793, LOC119338111
